Legionella pneumophila subsp. pascullei NCTC12273
=================================================

Carbohydrate-active enzymes of this genome, by CAZy family (locus or protein name [GenBank protein]).
Taxonomy ID: 91890
Lineage: cellular organisms; Bacteria; Pseudomonadati; Pseudomonadota; Gammaproteobacteria; Legionellales; Legionellaceae; Legionella; Legionella pneumophila
Glycoside Hydrolases (GH) in 19 proteins; GlycosylTransferases (GT) in 25 proteins; Carbohydrate Esterases (CE) in 2 proteins; Carbohydrate-Binding Modules (CBM) in 5 proteins

GH3 (2): NCTC12273_00931 (BglX) [VEH05324.1]; NCTC12273_01269 (YbbD) [VEH05998.1]
GH5 (1): NCTC12273_01976 (YlfB) [VEH07317.1]
GH13 (3): NCTC12273_01722 (Amya_1) [VEH06893.1]; NCTC12273_02579 (Amya_2) [VEH07910.1]; NCTC12273_01724 [VEH07077.1]
GH15 (1): NCTC12273_00445 [VEH04376.1]
GH18 (2): NCTC12273_02232 (ChiA) [VEH07568.1]; NCTC12273_01187 (ChiD) [VEH05837.1]
GH23 (1): NCTC12273_00688 (SlT) [VEH04844.1]
GH23+CBM50+CBM50 (1): NCTC12273_01196 (MltE) [VEH05855.1]
GH23+CBM50+CBM50+CBM50 (1): NCTC12273_01336 (MltD) [VEH06130.1]
GH73 (1): NCTC12273_01310 (FlgJ) [VEH06080.1]
GH102 (2): NCTC12273_02596 (Mlta_2) [VEH07927.1]; NCTC12273_02056 (Mlta_1) [VEH07396.1]
GH103 (2): NCTC12273_03035 (Mltb_2) [VEH08355.1]; NCTC12273_01927 (Mltb_1) [VEH07271.1]
GHnc (2): NCTC12273_01443 [VEH06343.1]; NCTC12273_01553 (Rlpa_1) [VEH06561.1]
GT2 (6): NCTC12273_02522 (YfdH) [VEH07854.1]; NCTC12273_00818 (Wbbl_2) [VEH05102.1]; NCTC12273_00875 (IcaA) [VEH05213.1]; NCTC12273_00858 [VEH05179.1]; NCTC12273_00817 (Wbbl_1) [VEH05100.1]; NCTC12273_01439 (ArnC) [VEH06335.1]
GT4 (3): NCTC12273_01683 (Mgta_1) [VEH06815.1]; NCTC12273_03011 (CapM) [VEH08331.1]; NCTC12273_00872 (GlgA) [VEH05207.1]
GT9 (2): NCTC12273_03064 (RfaF) [VEH08384.1]; NCTC12273_02801 (RfaQ) [VEH08130.1]
GT19 (2): NCTC12273_01403 (Lpxb_1) [VEH06265.1]; NCTC12273_03060 (Lpxb_2) (fragment) [VEH08380.1]
GT28 (1): NCTC12273_00847 (MurG) [VEH05157.1]
GT30 (1): NCTC12273_02354 (WaaA) [VEH07687.1]
GT32 (1): NCTC12273_02042 [VEH07382.1]
GT51 (2): NCTC12273_01717 (PonA) [VEH06883.1]; NCTC12273_00972 (MrcA) [VEH05407.1]
GT88 (3): NCTC12273_01400 [VEH06259.1]; NCTC12273_01523 [VEH06501.1]; NCTC12273_02971 [VEH08291.1]
GT119 (2): NCTC12273_02720 (FtsW) [VEH08049.1]; NCTC12273_01406 (MrdB) [VEH06271.1]
GT121 (1): NCTC12273_00859 [VEH05181.1]
GTnc (1): NCTC12273_00793 [VEH05052.1]
CE4 (1): NCTC12273_01688 (Cda1) [VEH06826.1]
CE11 (1): NCTC12273_02713 (LpxC) [VEH08042.1]
CBM50 (3): NCTC12273_02805 (AmiB) [VEH08134.1]; NCTC12273_02701 [VEH08030.1]; NCTC12273_01325 (Nlpd_2) [VEH06108.1]